Organism: Baudoinia panamericana UAMH 10762. Proteins placed by automatic annotation (unreviewed entries).

Sub-pathway: thiamine diphosphate from thiamine
Step 1 of 1: thiamine diphosphokinase (EC 2.7.6.2). Genes: BAUCODRAFT_122372 (M2MI74)
  thiamine + ATP = thiamine diphosphate + AMP + H(+) [RHEA:11576]

Sub-pathway: thiamine phosphate from 4-amino-2-methyl-5-diphosphomethylpyrimidine and 4-methyl-5-(2-phosphoethyl)-thiazole
Step 1 of 1: thiamine phosphate synthase (EC 2.5.1.3); hydroxyethylthiazole kinase (EC 2.7.1.50). Genes: BAUCODRAFT_31607 (M2NIQ9)
  2-[(2R,5Z)-2-carboxy-4-methylthiazol-5(2H)-ylidene]ethyl phosphate + 4-amino-2-methyl-5-(diphosphooxymethyl)pyrimidine + 2 H(+) = thiamine phosphate + CO2 + diphosphate [RHEA:47844]
  2-(2-carboxy-4-methylthiazol-5-yl)ethyl phosphate + 4-amino-2-methyl-5-(diphosphooxymethyl)pyrimidine + 2 H(+) = thiamine phosphate + CO2 + diphosphate [RHEA:47848]
  4-methyl-5-(2-phosphooxyethyl)-thiazole + 4-amino-2-methyl-5-(diphosphooxymethyl)pyrimidine + H(+) = thiamine phosphate + diphosphate [RHEA:22328]
  5-(2-hydroxyethyl)-4-methylthiazole + ATP = 4-methyl-5-(2-phosphooxyethyl)-thiazole + ADP + H(+) [RHEA:24212]

Not placed at a step:
Member. Genes: BAUCODRAFT_76534 (M2MB56), BAUCODRAFT_68973 (M2NDS3)
  N(6)-(pyridoxal phosphate)-L-lysyl-[4-amino-5-hydroxymethyl-2-methylpyrimidine phosphate synthase] + L-histidyl-[4-amino-5-hydroxymethyl-2-methylpyrimidine phosphate synthase] + 2 Fe(3+) + 4 H2O = L-lysyl-[4-amino-5-hydroxymethyl-2-methylpyrimidine phosphate synthase] + (2S)-2-amino-5-hydroxy-4-oxopentanoyl-[4-amino-5-hydroxymethyl-2-methylpyrimidine phosphate synthase] + 4-amino-2-methyl-5-(phosphooxymethyl)pyrimidine + 3-oxopropanoate + 2 Fe(2+) + 2 H(+) [RHEA:65756]

Pathway: thiamine diphosphate biosynthesis (cofactor biosynthesis) in Baudoinia panamericana UAMH 10762.
